Glycerolipid metabolism - Guyparkeria halophila
KEGG pathway ghl00561
Organism: Guyparkeria halophila (Prokaryotes > Bacteria > other Gammaproteobacteria > Guyparkeria)
Projected from a reference pathway through KEGG orthologs, so not all of it need apply to this organism.
Class: Metabolism > Lipid metabolism

## Reactions
  1-Acyl-sn-glycerol 3-phosphate => Phosphatidate. Phosphatidate + CoA <=> 1-Acyl-sn-glycerol 3-phosphate + Acyl-CoA (R02241, EC 2.3.1.51). Catalysed by 1-acyl-sn-glycerol-3-phosphate acyltransferase: GM160_09995.
  Acyl phosphate + sn-Glycerol 3-phosphate => 1-Acyl-sn-glycerol 3-phosphate. Acyl phosphate + sn-Glycerol 3-phosphate <=> 1-Acyl-sn-glycerol 3-phosphate + Orthophosphate (R12241, EC 2.3.1.275). Catalysed by acyl phosphate:glycerol-3-phosphate acyltransferase: plsY (GM160_02220).
  1,2-Diacyl-sn-glycerol => Phosphatidate. ATP + 1,2-Diacyl-sn-glycerol <=> ADP + Phosphatidate (R02240, EC 2.7.1.107). Catalysed by diacylglycerol kinase (ATP): GM160_06995.
  1,2-Diacyl-sn-glycerol => 1,2-Diacyl-3-alpha-D-glucosyl-sn-glycerol. UDP-glucose + 1,2-Diacyl-sn-glycerol <=> UDP + 1,2-Diacyl-3-alpha-D-glucosyl-sn-glycerol (R10850, EC 2.4.1.337). Catalysed by 1,2-diacylglycerol 3-alpha-glucosyltransferase: GM160_03180.
  D-Glycerate => 2-Phospho-D-glycerate. D-Glycerate + ATP <=> 2-Phospho-D-glycerate + ADP (R08572, EC 2.7.1.165). Catalysed by glycerate 2-kinase: GM160_02110.
  Acyl-[acyl-carrier protein] => Acyl phosphate. Acyl-[acyl-carrier protein] + Orthophosphate <=> Acyl phosphate + Acyl-carrier protein (R12240, EC 2.3.1.274). Catalysed by phosphate acyltransferase: plsX (GM160_09380).
